Organism: Cucumis sativus L.
Source: MapMan bin assignment (PLAZA 5.0)

Genes assigned to this bin (1):
- CsaV3_3G019190

MapMan bin: Cell cycle organisation > mitosis and meiosis > meiotic recombination > meiotic crossover > RTR Holliday junction dissolution complex > helicase component RecQ4A
Identifier: 13.3.5.5.3.1
Parent bin: Cell cycle organisation > mitosis and meiosis > meiotic recombination > meiotic crossover > RTR Holliday junction dissolution complex
